Organism: Candidatus Pantoea soli. Proteins placed by automatic annotation (unreviewed entries).

Sub-pathway: 7,8-dihydroneopterin triphosphate from GTP
Step 1 of 1: GTP cyclohydrolase I (EC 3.5.4.16). Genes: folE (D8B20_11330, A0A518XE10), folE2 (D8B20_20785, A0A518XJJ5)
  GTP + H2O = 7,8-dihydroneopterin 3'-triphosphate + formate + H(+) [RHEA:17473]

Pathway: 7,8-dihydroneopterin triphosphate biosynthesis (cofactor biosynthesis) in Candidatus Pantoea soli.
